EMBL GEMs Allokutzneria albata DSM 44149: Lysine metabolism
Organism: Allokutzneria albata DSM 44149
6 reactions and 6 genes.
The model file names no subsystems; reactions are grouped by the subsystem or pathway that their identifiers have in BiGG, VMH, KEGG or MetaCyc, so a group may be only a fragment of its pathway.

1. Lysine oxygenase, EC 1.13.12.2
   L-Lysine + O2 → CO2 + H+ + H2O + 5-Aminopentanamide  (cytosol)
   Genes: WP_043814111.1

2. APENTAMAH, EC 3.5.1.30
   H2O + 5-Aminopentanamide → 5-Aminopentanoate + Ammonia  (cytosol)
   Genes: WP_030433430.1

3. 5-aminopentanoate:2-oxoglutarate aminotransferase, EC 2.6.1.48
   2-Oxoglutarate + 5-Aminopentanoate ⇌ L-Glutamate + 5-Oxopentanoate  (cytosol)
   Genes: WP_030428955.1

4. Glutarate-semialdehyde:NAD+ oxidoreductase, EC 1.2.1.20
   H2O + NAD+ + 5-Oxopentanoate → 2 H+ + NADH + Glutarate  (cytosol)
   Genes: WP_030428956.1 or WP_030431642.1

5. Glutaryl-CoA synthetase, EC 6.2.1.6
   ATP + CoA + Glutarate → ADP + Phosphate + Glutaryl-CoA  (cytosol)

6. Glutaryl-CoA dehydrogenase (citosol), EC 1.3.99.7
   FAD + H+ + Glutaryl-CoA → Crotonoyl-CoA + CO2 + FADH2  (cytosol)
   Genes: WP_030428326.1